One subsystem of EMBL GEMs Xanthobacter autotrophicus Py2, a genome-scale metabolic model of Xanthobacter autotrophicus Py2: 132 reactions and 19 genes.
The model file names no subsystems; reactions are grouped by the subsystem or pathway that their identifiers have in BiGG, VMH, KEGG or MetaCyc, so a group may be only a fragment of its pathway.

1. Acyl-(acyl carrier protein):phosphate acyltransferase (C12:0)
   Dodecanoyl-ACP (n-C12:0ACP) + H+ + Phosphate -> Acyl carrier protein + Dodecanoly-phosphate (n-C12:0)  (cytosol)
   Genes: WP_012116354.1

2. Acyl-phosphate:glycerol-3-phosphate acyltransferase (C12:0)
   Dodecanoly-phosphate (n-C12:0) + Glycerol 3-phosphate -> 1-dodecanoyl-sn-glycerol 3-phosphate + H+ + Phosphate  (cytosol)
   Genes: WP_012115889.1

3. 1-tetradecanoyl-sn-glycerol 3-phosphate O-acyltransferase (n-C12:0), EC 2.3.1.51
   1-dodecanoyl-sn-glycerol 3-phosphate + Dodecanoyl-ACP (n-C12:0ACP) -> Acyl carrier protein + 1,2-didodecanoyl-sn-glycerol 3-phosphate  (cytosol)
   Genes: WP_041576624.1 or WP_081437131.1

4. CDP-diacylglycerol synthetase (n-C12:0), EC 2.7.7.41
   CTP + H+ + 1,2-didodecanoyl-sn-glycerol 3-phosphate -> CDP-1,2-didodecanoylglycerol + Diphosphate  (cytosol)
   Genes: WP_012116404.1

5. Phosphatidylglycerol synthase (n-C12:0), EC 2.7.8.5
   CDP-1,2-didodecanoylglycerol + Glycerol 3-phosphate -> CMP + H+ + Phosphatidylglycerophosphate (didodecanoyl, n-C12:0)  (cytosol)
   Genes: WP_012114365.1 or WP_012115107.1

6. Phosphatidylserine syntase (n-C12:0), EC 2.7.8.8
   CDP-1,2-didodecanoylglycerol + L-Serine -> CMP + H+ + Phosphatidylserine (didodecanoyl, n-C12:0)  (cytosol)

7. Phosphatidylserine decarboxylase (n-C12:0), EC 4.1.1.65
   H+ + Phosphatidylserine (didodecanoyl, n-C12:0) -> CO2 + Phosphatidylethanolamine (didodecanoyl, n-C12:0)  (cytosol)
   Genes: WP_012116632.1

8. Acylphosphatase (C12:0)
   Dodecanoly-phosphate (n-C12:0) + H2O -> Dodecanoate (n-C12:0) + 2 H+ + Phosphate  (cytosol)
   Genes: WP_012115767.1

9. 2-acyl-glycerophospho-glycerol acyltransferase (n-C12:0)
   2-Acyl-sn-glycero-3-phosphoglycerol (n-C12:0) + ATP + Dodecanoate (n-C12:0) -> AMP + Phosphatidylglycerol (didodecanoyl, n-C12:0) + Diphosphate  (cytosol)
   Genes: WP_081436998.1

10. Acyl-(acyl carrier protein):phosphate acyltransferase (C14:0)
   H+ + Myristoyl-ACP (n-C14:0ACP) + Phosphate -> Acyl carrier protein + Tetradecanoyl-phosphate (n-C14:0)  (cytosol)
   Genes: WP_012116354.1

11. Acyl-phosphate:glycerol-3-phosphate acyltransferase (C14:0)
   Glycerol 3-phosphate + Tetradecanoyl-phosphate (n-C14:0) -> 1-tetradecanoyl-sn-glycerol 3-phosphate + H+ + Phosphate  (cytosol)
   Genes: WP_012115889.1

12. 1-tetradecanoyl-sn-glycerol 3-phosphate O-acyltransferase (n-C14:0), EC 2.3.1.51
   1-tetradecanoyl-sn-glycerol 3-phosphate + Myristoyl-ACP (n-C14:0ACP) -> Acyl carrier protein + 1,2-ditetradecanoyl-sn-glycerol 3-phosphate  (cytosol)
   Genes: WP_041576624.1 or WP_081437131.1

13. CDP-diacylglycerol synthetase (n-C14:0), EC 2.7.7.41
   CTP + H+ + 1,2-ditetradecanoyl-sn-glycerol 3-phosphate -> CDP-1,2-ditetradecanoylglycerol + Diphosphate  (cytosol)

14. Phosphatidylglycerol synthase (n-C14:0)
   CDP-1,2-ditetradecanoylglycerol + Glycerol 3-phosphate -> CMP + H+ + Phosphatidylglycerophosphate (ditetradecanoyl, n-C14:0)  (cytosol)
   Genes: WP_012114365.1 or WP_012115107.1

15. Phosphatidylserine syntase (n-C14:0)
   CDP-1,2-ditetradecanoylglycerol + L-Serine -> CMP + H+ + Phosphatidylserine (ditetradecanoyl, n-C14:0)  (cytosol)

16. Phosphatidylserine decarboxylase (n-C14:0)
   H+ + Phosphatidylserine (ditetradecanoyl, n-C14:0) -> CO2 + Phosphatidylethanolamine (ditetradecanoyl, n-C14:0)  (cytosol)
   Genes: WP_012116632.1

17. Acylphosphatase (C14:0)
   H2O + Tetradecanoyl-phosphate (n-C14:0) -> 2 H+ + Phosphate + Tetradecanoate (n-C14:0)  (cytosol)
   Genes: WP_012115767.1

18. 2-acyl-glycerophospho-glycerol acyltransferase (n-C14:0)
   2-Acyl-sn-glycero-3-phosphoglycerol (n-C14:0) + ATP + Tetradecanoate (n-C14:0) -> AMP + Phosphatidylglycerol (ditetradecanoyl, n-C14:0) + Diphosphate  (cytosol)
   Genes: WP_081436998.1

19. Acyl-(acyl carrier protein):phosphate acyltransferase (C14:1)
   H+ + Phosphate + Cis-tetradec-7-enoyl-[acyl-carrier protein] (n-C14:1) -> Acyl carrier protein + Tetradecanoyl-phosphate (n-C14:1)  (cytosol)
   Genes: WP_012116354.1

20. Acyl-phosphate:glycerol-3-phosphate acyltransferase (C14:1)
   Glycerol 3-phosphate + Tetradecanoyl-phosphate (n-C14:1) -> 1-tetradec-7-enoyl-sn-glycerol 3-phosphate + H+ + Phosphate  (cytosol)
   Genes: WP_012115889.1

21. 1-tetradec-7-enoyl-sn-glycerol 3-phosphate O-acyltransferase (n-C14:1), EC 2.3.1.51
   1-tetradec-7-enoyl-sn-glycerol 3-phosphate + Cis-tetradec-7-enoyl-[acyl-carrier protein] (n-C14:1) -> Acyl carrier protein + 1,2-ditetradec-7-enoyl-sn-glycerol 3-phosphate  (cytosol)
   Genes: WP_081437131.1

22. CDP-diacylglycerol synthetase (n-C14:1), EC 2.7.7.41
   CTP + H+ + 1,2-ditetradec-7-enoyl-sn-glycerol 3-phosphate -> CDP-1,2-ditetradec-7-enoylglycerol + Diphosphate  (cytosol)

23. Phosphatidylglycerol synthase (n-C14:1)
   CDP-1,2-ditetradec-7-enoylglycerol + Glycerol 3-phosphate -> CMP + H+ + Phosphatidylglycerophosphate (ditetradec-7-enoyl, n-C14:1)  (cytosol)
   Genes: WP_012114365.1 or WP_012115107.1

24. Acylphosphatase (C14:1)
   H2O + Tetradecanoyl-phosphate (n-C14:1) -> 2 H+ + Phosphate + Tetradecenoate (n-C14:1)  (cytosol)
   Genes: WP_012115767.1

25. 2-acyl-glycerophospho-ethanolamine acyltransferase (n-C14:1)
   2-Acyl-sn-glycero-3-phosphoethanolamine (n-C14:1) + ATP + Tetradecenoate (n-C14:1) -> AMP + Phosphatidylethanolamine (ditetradec-7-enoyl, n-C14:1) + Diphosphate  (cytosol)
   Genes: WP_081436998.1

26. 2-acyl-glycerophospho-glycerol acyltransferase (n-C14:1)
   2-Acyl-sn-glycero-3-phosphoglycerol (n-C14:1) + ATP + Tetradecenoate (n-C14:1) -> AMP + Phosphatidylglycerol (ditetradec-7-enoyl, n-C14:1) + Diphosphate  (cytosol)
   Genes: WP_081436998.1

27. Acyl-(acyl carrier protein):phosphate acyltransferase (C16:0)
   H+ + Palmitoyl-ACP (n-C16:0ACP) + Phosphate -> Acyl carrier protein + Hexadecanoyl-phosphate (n-C16:0)  (cytosol)
   Genes: WP_012116354.1

28. Acyl-phosphate:glycerol-3-phosphate acyltransferase (C16:0)
   Glycerol 3-phosphate + Hexadecanoyl-phosphate (n-C16:0) -> 1-hexadecanoyl-sn-glycerol 3-phosphate + H+ + Phosphate  (cytosol)
   Genes: WP_012115889.1

29. 1-hexadecanoyl-sn-glycerol 3-phosphate O-acyltransferase (n-C16:0), EC 2.3.1.51
   1-hexadecanoyl-sn-glycerol 3-phosphate + Palmitoyl-ACP (n-C16:0ACP) -> Acyl carrier protein + 1,2-dihexadecanoyl-sn-glycerol 3-phosphate  (cytosol)
   Genes: WP_041576624.1 or WP_081437131.1

30. CDP-diacylglycerol synthetase (n-C16:0), EC 2.7.7.41
   CTP + H+ + 1,2-dihexadecanoyl-sn-glycerol 3-phosphate -> CDP-1,2-dihexadecanoylglycerol + Diphosphate  (cytosol)
   Genes: WP_012116404.1

31. Phosphatidylglycerol synthase (n-C16:0), EC 2.7.8.5
   CDP-1,2-dihexadecanoylglycerol + Glycerol 3-phosphate -> CMP + H+ + Phosphatidylglycerophosphate (dihexadecanoyl, n-C16:0)  (cytosol)
   Genes: WP_012114365.1 or WP_012115107.1

32. Phosphatidylserine syntase (n-C16:0), EC 2.7.8.8
   CDP-1,2-dihexadecanoylglycerol + L-Serine -> CMP + H+ + Phosphatidylserine (dihexadecanoyl, n-C16:0)  (cytosol)
   Genes: WP_012116631.1

33. Phosphatidylserine decarboxylase (n-C16:0), EC 4.1.1.65
   H+ + Phosphatidylserine (dihexadecanoyl, n-C16:0) -> CO2 + Phosphatidylethanolamine (dihexadecanoyl, n-C16:0)  (cytosol)
   Genes: WP_012116632.1

34. Acylphosphatase (C16:0)
   H2O + Hexadecanoyl-phosphate (n-C16:0) -> 2 H+ + Hexadecanoate (n-C16:0) + Phosphate  (cytosol)
   Genes: WP_012115767.1

35. 2-acyl-glycerophospho-ethanolamine acyltransferase (n-C16:0), EC 2.3.1.40
   2-Acyl-sn-glycero-3-phosphoethanolamine (n-C16:0) + ATP + Hexadecanoate (n-C16:0) -> AMP + Phosphatidylethanolamine (dihexadecanoyl, n-C16:0) + Diphosphate  (cytosol)
   Genes: WP_081436998.1

36. 2-acyl-glycerophospho-glycerol acyltransferase (n-C16:0)
   2-Acyl-sn-glycero-3-phosphoglycerol (n-C16:0) + ATP + Hexadecanoate (n-C16:0) -> AMP + Phosphatidylglycerol (dihexadecanoyl, n-C16:0) + Diphosphate  (cytosol)
   Genes: WP_081436998.1

37. Acyl-(acyl carrier protein):phosphate acyltransferase (C16:1)
   H+ + Cis-hexadec-9-enoyl-[acyl-carrier protein] (n-C16:1) + Phosphate -> Acyl carrier protein + Hexadecanoyl-phosphate (n-C16:1)  (cytosol)
   Genes: WP_012116354.1

38. Acyl-phosphate:glycerol-3-phosphate acyltransferase (C16:1)
   Glycerol 3-phosphate + Hexadecanoyl-phosphate (n-C16:1) -> 1-hexadec-9-enoyl-sn-glycerol 3-phosphate + H+ + Phosphate  (cytosol)
   Genes: WP_012115889.1

39. 1-hexadec-7-enoyl-sn-glycerol 3-phosphate O-acyltransferase (n-C16:1), EC 2.3.1.51
   1-hexadec-9-enoyl-sn-glycerol 3-phosphate + Cis-hexadec-9-enoyl-[acyl-carrier protein] (n-C16:1) -> Acyl carrier protein + 1,2-dihexadec-9-enoyl-sn-glycerol 3-phosphate  (cytosol)
   Genes: WP_041576624.1 or WP_081437131.1

40. CDP-diacylglycerol synthetase (n-C16:1), EC 2.7.7.41
   CTP + H+ + 1,2-dihexadec-9-enoyl-sn-glycerol 3-phosphate -> CDP-1,2-dihexadec-9-enoylglycerol + Diphosphate  (cytosol)
   Genes: WP_012116404.1

41. Phosphatidylglycerol synthase (n-C16:1), EC 2.7.8.5
   CDP-1,2-dihexadec-9-enoylglycerol + Glycerol 3-phosphate -> CMP + H+ + Phosphatidylglycerophosphate (dihexadec-9-enoyl, n-C16:1)  (cytosol)
   Genes: WP_012114365.1 or WP_012115107.1

42. Acylphosphatase (C16:1)
   H2O + Hexadecanoyl-phosphate (n-C16:1) -> 2 H+ + Hexadecenoate (n-C16:1) + Phosphate  (cytosol)
   Genes: WP_012115767.1

43. 2-acyl-glycerophospho-ethanolamine acyltransferase (n-C16:1)
   2-Acyl-sn-glycero-3-phosphoethanolamine (n-C16:1) + ATP + Hexadecenoate (n-C16:1) -> AMP + Phosphatidylethanolamine (dihexadec-9enoyl, n-C16:1) + Diphosphate  (cytosol)
   Genes: WP_081436998.1

44. 2-acyl-glycerophospho-glycerol acyltransferase (n-C16:1)
   2-Acyl-sn-glycero-3-phosphoglycerol (n-C16:1) + ATP + Hexadecenoate (n-C16:1) -> AMP + Phosphatidylglycerol (dihexadec-9-enoyl, n-C16:1) + Diphosphate  (cytosol)
   Genes: WP_081436998.1

45. Acyl-(acyl carrier protein):phosphate acyltransferase (C18:0)
   H+ + Octadecanoyl-ACP (n-C18:0ACP) + Phosphate -> Acyl carrier protein + Octadecanoyl-phosphate (n-C18:0)  (cytosol)
   Genes: WP_012116354.1

46. Acyl-phosphate:glycerol-3-phosphate acyltransferase (C18:0)
   Glycerol 3-phosphate + Octadecanoyl-phosphate (n-C18:0) -> 1-octadecanoyl-sn-glycerol 3-phosphate + H+ + Phosphate  (cytosol)
   Genes: WP_012115889.1

47. 1-octadecanoyl-sn-glycerol 3-phosphate O-acyltransferase (n-C18:0), EC 2.3.1.51
   1-octadecanoyl-sn-glycerol 3-phosphate + Octadecanoyl-ACP (n-C18:0ACP) -> Acyl carrier protein + 1,2-dioctadecanoyl-sn-glycerol 3-phosphate  (cytosol)
   Genes: WP_041576624.1 or WP_081437131.1

48. CDP-diacylglycerol synthetase (n-C18:0), EC 2.7.7.41
   CTP + H+ + 1,2-dioctadecanoyl-sn-glycerol 3-phosphate -> CDP-1,2-dioctadecanoylglycerol + Diphosphate  (cytosol)
   Genes: WP_012116404.1

49. Phosphatidylglycerol synthase (n-C18:0), EC 2.7.8.5
   CDP-1,2-dioctadecanoylglycerol + Glycerol 3-phosphate -> CMP + H+ + Phosphatidylglycerophosphate (dioctadecanoyl, n-C18:0)  (cytosol)
   Genes: WP_012114365.1 or WP_012115107.1

50. Phosphatidylserine syntase (n-C18:0), EC 2.7.8.8
   CDP-1,2-dioctadecanoylglycerol + L-Serine -> CMP + H+ + Phosphatidylserine (dioctadecanoyl, n-C18:0)  (cytosol)
   Genes: WP_012116631.1

51. Phosphatidylserine decarboxylase (n-C18:0), EC 4.1.1.65
   H+ + Phosphatidylserine (dioctadecanoyl, n-C18:0) -> CO2 + Phosphatidylethanolamine (dioctadecanoyl, n-C18:0)  (cytosol)
   Genes: WP_012116632.1

52. Acylphosphatase (C18:0)
   H2O + Octadecanoyl-phosphate (n-C18:0) -> 2 H+ + Octadecanoate (n-C18:0) + Phosphate  (cytosol)
   Genes: WP_012115767.1

53. 2-acyl-glycerophospho-ethanolamine acyltransferase (n-C18:0), EC 2.3.1.40
   2-Acyl-sn-glycero-3-phosphoethanolamine (n-C18:0) + ATP + Octadecanoate (n-C18:0) -> AMP + Phosphatidylethanolamine (dioctadecanoyl, n-C18:0) + Diphosphate  (cytosol)
   Genes: WP_081436998.1

54. 2-acyl-glycerophospho-glycerol acyltransferase (n-C18:0)
   2-Acyl-sn-glycero-3-phosphoglycerol (n-C18:0) + ATP + Octadecanoate (n-C18:0) -> AMP + Phosphatidylglycerol (dioctadecanoyl, n-C18:0) + Diphosphate  (cytosol)
   Genes: WP_081436998.1

55. Acyl-(acyl carrier protein):phosphate acyltransferase (C18:1)
   H+ + Cis-octadec-11-enoyl-[acyl-carrier protein] (n-C18:1) + Phosphate -> Acyl carrier protein + Octadecanoyl-phosphate (n-C18:1)  (cytosol)
   Genes: WP_012116354.1

56. Acyl-phosphate:glycerol-3-phosphate acyltransferase (C18:1)
   Glycerol 3-phosphate + Octadecanoyl-phosphate (n-C18:1) -> 1-octadec-11-enoyl-sn-glycerol 3-phosphate + H+ + Phosphate  (cytosol)
   Genes: WP_012115889.1

57. 1-octadec-7-enoyl-sn-glycerol 3-phosphate O-acyltransferase (n-C18:1), EC 2.3.1.51
   1-octadec-11-enoyl-sn-glycerol 3-phosphate + Cis-octadec-11-enoyl-[acyl-carrier protein] (n-C18:1) -> Acyl carrier protein + 1,2-dioctadec-11-enoyl-sn-glycerol 3-phosphate  (cytosol)
   Genes: WP_041576624.1 or WP_081437131.1

58. CDP-diacylglycerol synthetase (n-C18:1), EC 2.7.7.41
   CTP + H+ + 1,2-dioctadec-11-enoyl-sn-glycerol 3-phosphate -> CDP-1,2-dioctadec-11-enoylglycerol + Diphosphate  (cytosol)
   Genes: WP_012116404.1

59. Phosphatidylglycerol synthase (n-C18:1), EC 2.7.8.5
   CDP-1,2-dioctadec-11-enoylglycerol + Glycerol 3-phosphate -> CMP + H+ + Phosphatidylglycerophosphate (dioctadec-11-enoyl, n-C18:1)  (cytosol)
   Genes: WP_012114365.1 or WP_012115107.1

60. Phosphatidylserine syntase (n-C18:1), EC 2.7.8.8
   CDP-1,2-dioctadec-11-enoylglycerol + L-Serine -> CMP + H+ + Phosphatidylserine (dioctadec-11-enoyl, n-C18:1)  (cytosol)

61. Phosphatidylserine decarboxylase (n-C18:1), EC 4.1.1.65
   H+ + Phosphatidylserine (dioctadec-11-enoyl, n-C18:1) -> CO2 + Phosphatidylethanolamine (dioctadec-11-enoyl, n-C18:1)  (cytosol)
   Genes: WP_012116632.1

62. Acylphosphatase (C18:1)
   H2O + Octadecanoyl-phosphate (n-C18:1) -> 2 H+ + Octadecenoate (n-C18:1) + Phosphate  (cytosol)
   Genes: WP_012115767.1

63. 2-acyl-glycerophospho-glycerol acyltransferase (n-C18:1)
   2-Acyl-sn-glycero-3-phosphoglycerol (n-C18:1) + ATP + Octadecenoate (n-C18:1) -> AMP + Phosphatidylglycerol (dioctadec-11-enoyl, n-C18:1) + Diphosphate  (cytosol)
   Genes: WP_081436998.1

64. Aldose reductase (acetol)
   Acetol + H+ + Nicotinamide adenine dinucleotide - reduced -> (R)-Propane-1,2-diol + Nicotinamide adenine dinucleotide  (cytosol)
   Genes: WP_011995690.1

65. Glycerophosphodiester phosphodiesterase (Glycerophosphocholine), EC 3.1.4.46
   Sn-Glycero-3-phosphocholine + H2O -> Choline + Glycerol 3-phosphate + H+  (cytosol)
   Genes: WP_012115764.1

66. Glycerol-3-phosphate dehydrogenase (NAD), EC 1.1.1.94
   Glycerol 3-phosphate + Nicotinamide adenine dinucleotide <-> Dihydroxyacetone phosphate + H+ + Nicotinamide adenine dinucleotide - reduced  (cytosol)
   Genes: WP_012113176.1 or WP_012114790.1

67. Lysophospholipase L2 (2-acylglycerophosphoethanolamine, n-C16:0), EC 3.1.1.5
   2-Acyl-sn-glycero-3-phosphoethanolamine (n-C16:0) + H2O -> Sn-Glycero-3-phosphoethanolamine + H+ + Hexadecanoate (n-C16:0)  (cytosol)
   Genes: WP_012113296.1 or WP_012114810.1

68. Glycerophosphodiester phosphodiesterase (Glycerophosphoethanolamine), EC 3.1.4.46
   Sn-Glycero-3-phosphoethanolamine + H2O -> Ethanolamine + Glycerol 3-phosphate + H+  (cytosol)
   Genes: WP_012115764.1

69. Lysophospholipase L2 (2-acylglycerophosphoethanolamine, n-C18:0), EC 3.1.1.5
   2-Acyl-sn-glycero-3-phosphoethanolamine (n-C18:0) + H2O -> Sn-Glycero-3-phosphoethanolamine + H+ + Octadecanoate (n-C18:0)  (cytosol)
   Genes: WP_012113296.1 or WP_012114810.1

70. Lysophospholipase L2 (2-acylglycerophosphoglycerol, n-C12:0)
   2-Acyl-sn-glycero-3-phosphoglycerol (n-C12:0) + H2O -> Dodecanoate (n-C12:0) + Glycerophosphoglycerol + H+  (cytosol)
   Genes: WP_012114810.1

71. Glycerophosphodiester phosphodiesterase (Glycerophosphoglycerol), EC 3.1.4.46
   Glycerophosphoglycerol + H2O -> Glycerol + Glycerol 3-phosphate + H+  (cytosol)
   Genes: WP_012115764.1

72. Lysophospholipase L2 (2-acylglycerophosphoglycerol, n-C14:0)
   2-Acyl-sn-glycero-3-phosphoglycerol (n-C14:0) + H2O -> Glycerophosphoglycerol + H+ + Tetradecanoate (n-C14:0)  (cytosol)
   Genes: WP_012114810.1

73. Lysophospholipase L2 (2-acylglycerophosphoglycerol, n-C14:1)
   2-Acyl-sn-glycero-3-phosphoglycerol (n-C14:1) + H2O -> Glycerophosphoglycerol + H+ + Tetradecenoate (n-C14:1)  (cytosol)
   Genes: WP_012114810.1

74. Lysophospholipase L2 (2-acylglycerophosphoglycerol, n-C16:0)
   2-Acyl-sn-glycero-3-phosphoglycerol (n-C16:0) + H2O -> Glycerophosphoglycerol + H+ + Hexadecanoate (n-C16:0)  (cytosol)
   Genes: WP_012114810.1

75. Lysophospholipase L2 (2-acylglycerophosphoglycerol, n-C16:1)
   2-Acyl-sn-glycero-3-phosphoglycerol (n-C16:1) + H2O -> Glycerophosphoglycerol + H+ + Hexadecenoate (n-C16:1)  (cytosol)
   Genes: WP_012114810.1

76. Lysophospholipase L2 (2-acylglycerophosphoglycerol, n-C18:1)
   2-Acyl-sn-glycero-3-phosphoglycerol (n-C18:1) + H2O -> Glycerophosphoglycerol + H+ + Octadecenoate (n-C18:1)  (cytosol)
   Genes: WP_012114810.1

77. Phosphatidylglycerol phosphate phosphatase (periplasm, n-C14:0), EC 3.1.3.27
   H2O + Phosphatidylglycerophosphate (didodecanoyl, n-C12:0) -> Phosphatidylglycerol (didodecanoyl, n-C12:0) + Phosphate  (periplasm)

78. Cardiolipin synthase (periplasmic, n-C12:0)
   2 Phosphatidylglycerol (didodecanoyl, n-C12:0) <-> Cardiolipin (tetradodecanoyl, n-C12:0) + Glycerol  (periplasm)
   Genes: WP_012112966.1

79. Cardiolipin hydrolase (periplasm, n-C12:0)
   Cardiolipin (tetradodecanoyl, n-C12:0) + H2O -> H+ + 1,2-didodecanoyl-sn-glycerol 3-phosphate + Phosphatidylglycerol (didodecanoyl, n-C12:0)  (periplasm)

80. Phospholipase A2 (phosphatidate, n-C12:0) (periplasm), EC 3.1.1.4
   H2O + 1,2-didodecanoyl-sn-glycerol 3-phosphate -> 1-dodecanoyl-sn-glycerol 3-phosphate + Dodecanoate (n-C12:0) + H+  (periplasm)

81. Lysophospholipase L1 (2-acylglycerophosphotidate, n-C12:0) (periplasm), EC 3.1.1.5
   1-dodecanoyl-sn-glycerol 3-phosphate + H2O -> Dodecanoate (n-C12:0) + Glycerol 3-phosphate + H+  (periplasm)
   Genes: WP_012113782.1

82. Phospholipase A1 (phosphatidylglycerol, n-C12:0) (periplasm)
   H2O + Phosphatidylglycerol (didodecanoyl, n-C12:0) -> 2-Acyl-sn-glycero-3-phosphoglycerol (n-C12:0) + Dodecanoate (n-C12:0) + H+  (periplasm)

83. Cardiolipin synthase (periplasmic, n-C14:0)
   2 Phosphatidylglycerol (ditetradecanoyl, n-C14:0) <-> Cardiolipin (tetratetradecanoyl, n-C14:0) + Glycerol  (periplasm)
   Genes: WP_012112966.1

84. Cardiolipin hydrolase (periplasm, n-C14:0)
   Cardiolipin (tetratetradecanoyl, n-C14:0) + H2O -> H+ + 1,2-ditetradecanoyl-sn-glycerol 3-phosphate + Phosphatidylglycerol (ditetradecanoyl, n-C14:0)  (periplasm)

85. Phospholipase A2 (phosphatidate, n-C14:0) (periplasm), EC 3.1.1.4
   H2O + 1,2-ditetradecanoyl-sn-glycerol 3-phosphate -> 1-tetradecanoyl-sn-glycerol 3-phosphate + H+ + Tetradecanoate (n-C14:0)  (periplasm)

86. Lysophospholipase L1 (2-acylglycerophosphotidate, n-C14:0) (periplasm), EC 3.1.1.5
   1-tetradecanoyl-sn-glycerol 3-phosphate + H2O -> Glycerol 3-phosphate + H+ + Tetradecanoate (n-C14:0)  (periplasm)
   Genes: WP_012113782.1

87. Phospholipase A1 (phosphatidylglycerol, n-C14:0) (periplasm)
   H2O + Phosphatidylglycerol (ditetradecanoyl, n-C14:0) -> 2-Acyl-sn-glycero-3-phosphoglycerol (n-C14:0) + H+ + Tetradecanoate (n-C14:0)  (periplasm)

88. Cardiolipin synthase (periplasmic, n-C14:1)
   2 Phosphatidylglycerol (ditetradec-7-enoyl, n-C14:1) <-> Cardiolipin (tetratetradec-7-enoyl, n-C14:1) + Glycerol  (periplasm)
   Genes: WP_012112966.1

89. Cardiolipin hydrolase (periplasm, n-C14:1)
   Cardiolipin (tetratetradec-7-enoyl, n-C14:1) + H2O -> H+ + 1,2-ditetradec-7-enoyl-sn-glycerol 3-phosphate + Phosphatidylglycerol (ditetradec-7-enoyl, n-C14:1)  (periplasm)

90. Phospholipase A2 (phosphatidate, n-C14:1) (periplasm), EC 3.1.1.4
   H2O + 1,2-ditetradec-7-enoyl-sn-glycerol 3-phosphate -> 1-tetradec-7-enoyl-sn-glycerol 3-phosphate + H+ + Tetradecenoate (n-C14:1)  (periplasm)

91. Lysophospholipase L1 (2-acylglycerophosphotidate, n-C14:1) (periplasm), EC 3.1.1.5
   1-tetradec-7-enoyl-sn-glycerol 3-phosphate + H2O -> Glycerol 3-phosphate + H+ + Tetradecenoate (n-C14:1)  (periplasm)
   Genes: WP_012113782.1

92. Phospholipase A1 (phosphatidylglycerol, n-C14:1) (periplasm)
   H2O + Phosphatidylglycerol (ditetradec-7-enoyl, n-C14:1) -> 2-Acyl-sn-glycero-3-phosphoglycerol (n-C14:1) + H+ + Tetradecenoate (n-C14:1)  (periplasm)

93. Cardiolipin synthase (periplasmic, n-C16:0)
   2 Phosphatidylglycerol (dihexadecanoyl, n-C16:0) <-> Cardiolipin (tetrahexadecanoyl, n-C16:0) + Glycerol  (periplasm)
   Genes: WP_012112966.1

94. Cardiolipin hydrolase (periplasm, n-C16:0)
   Cardiolipin (tetrahexadecanoyl, n-C16:0) + H2O -> H+ + 1,2-dihexadecanoyl-sn-glycerol 3-phosphate + Phosphatidylglycerol (dihexadecanoyl, n-C16:0)  (periplasm)

95. Phospholipase A2 (phosphatidate, n-C16:0) (periplasm), EC 3.1.1.4
   H2O + 1,2-dihexadecanoyl-sn-glycerol 3-phosphate -> 1-hexadecanoyl-sn-glycerol 3-phosphate + H+ + Hexadecanoate (n-C16:0)  (periplasm)

96. Lysophospholipase L1 (2-acylglycerophosphotidate, n-C16:0) (periplasm), EC 3.1.1.5
   1-hexadecanoyl-sn-glycerol 3-phosphate + H2O -> Glycerol 3-phosphate + H+ + Hexadecanoate (n-C16:0)  (periplasm)
   Genes: WP_012113782.1

97. Phospholipase A1 (phosphatidylglycerol, n-C16:0) (periplasm)
   H2O + Phosphatidylglycerol (dihexadecanoyl, n-C16:0) -> 2-Acyl-sn-glycero-3-phosphoglycerol (n-C16:0) + H+ + Hexadecanoate (n-C16:0)  (periplasm)

98. Phospholipase A2 (phosphatidylglycerol, n-C16:0) (periplasm)
   H2O + Phosphatidylglycerol (dihexadecanoyl, n-C16:0) -> 1-Acyl-sn-glycero-3-phosphoglycerol (n-C16:0) + H+ + Hexadecanoate (n-C16:0)  (periplasm)

99. Lysophospholipase L1 (2-acylglycerophosphoglycerol, n-C16:0) (periplasm)
   1-Acyl-sn-glycero-3-phosphoglycerol (n-C16:0) + H2O -> Glycerophosphoglycerol + H+ + Hexadecanoate (n-C16:0)  (periplasm)
   Genes: WP_012113782.1

100. Cardiolipin synthase (periplasmic, n-C16:1)
   2 Phosphatidylglycerol (dihexadec-9-enoyl, n-C16:1) <-> Cardiolipin (tetrahexadec-9-enoyl, n-C16:1) + Glycerol  (periplasm)
   Genes: WP_012112966.1

101. Cardiolipin hydrolase (periplasm, n-C16:1)
   Cardiolipin (tetrahexadec-9-enoyl, n-C16:1) + H2O -> H+ + 1,2-dihexadec-9-enoyl-sn-glycerol 3-phosphate + Phosphatidylglycerol (dihexadec-9-enoyl, n-C16:1)  (periplasm)

102. Phospholipase A2 (phosphatidate, n-C16:1) (periplasm)
   H2O + 1,2-dihexadec-9-enoyl-sn-glycerol 3-phosphate -> 1-hexadec-9-enoyl-sn-glycerol 3-phosphate + H+ + Hexadecenoate (n-C16:1)  (periplasm)

103. Lysophospholipase L1 (2-acylglycerophosphotidate, n-C16:1) (periplasm)
   1-hexadec-9-enoyl-sn-glycerol 3-phosphate + H2O -> Glycerol 3-phosphate + H+ + Hexadecenoate (n-C16:1)  (periplasm)
   Genes: WP_012113782.1

104. Phospholipase A1 (phosphatidylglycerol, n-C16:1) (periplasm)
   H2O + Phosphatidylglycerol (dihexadec-9-enoyl, n-C16:1) -> 2-Acyl-sn-glycero-3-phosphoglycerol (n-C16:1) + H+ + Hexadecenoate (n-C16:1)  (periplasm)

105. Cardiolipin synthase (periplasmic, n-C18:0)
   2 Phosphatidylglycerol (dioctadecanoyl, n-C18:0) <-> Cardiolipin (tetraoctadecanoyl, n-C18:0) + Glycerol  (periplasm)
   Genes: WP_012112966.1

106. Cardiolipin hydrolase (periplasm, n-C18:0)
   Cardiolipin (tetraoctadecanoyl, n-C18:0) + H2O -> H+ + 1,2-dioctadecanoyl-sn-glycerol 3-phosphate + Phosphatidylglycerol (dioctadecanoyl, n-C18:0)  (periplasm)

107. Phospholipase A2 (phosphatidate, n-C18:0) (periplasm), EC 3.1.1.4
   H2O + 1,2-dioctadecanoyl-sn-glycerol 3-phosphate -> 1-octadecanoyl-sn-glycerol 3-phosphate + H+ + Octadecanoate (n-C18:0)  (periplasm)

108. Lysophospholipase L1 (2-acylglycerophosphotidate, n-C18:0) (periplasm), EC 3.1.1.5
   1-octadecanoyl-sn-glycerol 3-phosphate + H2O -> Glycerol 3-phosphate + H+ + Octadecanoate (n-C18:0)  (periplasm)
   Genes: WP_012113782.1

109. Phospholipase A1 (phosphatidylglycerol, n-C18:0) (periplasm)
   H2O + Phosphatidylglycerol (dioctadecanoyl, n-C18:0) -> 2-Acyl-sn-glycero-3-phosphoglycerol (n-C18:0) + H+ + Octadecanoate (n-C18:0)  (periplasm)

110. Cardiolipin synthase (periplasmic, n-C18:1)
   2 Phosphatidylglycerol (dioctadec-11-enoyl, n-C18:1) <-> Cardiolipin (tetraoctadec-11-enoyl, n-C18:1) + Glycerol  (periplasm)
   Genes: WP_012112966.1

111. Cardiolipin hydrolase (periplasm, n-C18:1)
   Cardiolipin (tetraoctadec-11-enoyl, n-C18:1) + H2O -> H+ + 1,2-dioctadec-11-enoyl-sn-glycerol 3-phosphate + Phosphatidylglycerol (dioctadec-11-enoyl, n-C18:1)  (periplasm)

112. Phospholipase A2 (phosphatidate, n-C18:1) (periplasm)
   H2O + 1,2-dioctadec-11-enoyl-sn-glycerol 3-phosphate -> 1-octadec-11-enoyl-sn-glycerol 3-phosphate + H+ + Octadecenoate (n-C18:1)  (periplasm)

113. Lysophospholipase L1 (2-acylglycerophosphotidate, n-C18:1) (periplasm)
   1-octadec-11-enoyl-sn-glycerol 3-phosphate + H2O -> Glycerol 3-phosphate + H+ + Octadecenoate (n-C18:1)  (periplasm)
   Genes: WP_012113782.1

114. Phospholipase A1 (phosphatidylglycerol, n-C18:1) (periplasm)
   H2O + Phosphatidylglycerol (dioctadec-11-enoyl, n-C18:1) -> 2-Acyl-sn-glycero-3-phosphoglycerol (n-C18:1) + H+ + Octadecenoate (n-C18:1)  (periplasm)

115. Phosphatidylglycerol phosphate phosphatase (periplasm, n-C14:0)
   H2O + Phosphatidylglycerophosphate (ditetradecanoyl, n-C14:0) -> Phosphatidylglycerol (ditetradecanoyl, n-C14:0) + Phosphate  (periplasm)

116. Phosphatidylglycerol phosphate phosphatase (periplasm, n-C14:1)
   H2O + Phosphatidylglycerophosphate (ditetradec-7-enoyl, n-C14:1) -> Phosphatidylglycerol (ditetradec-7-enoyl, n-C14:1) + Phosphate  (periplasm)

117. Phosphatidylglycerol phosphate phosphatase (periplasm, n-C16:0), EC 3.1.3.27
   H2O + Phosphatidylglycerophosphate (dihexadecanoyl, n-C16:0) -> Phosphatidylglycerol (dihexadecanoyl, n-C16:0) + Phosphate  (periplasm)

118. Phosphatidylglycerol phosphate phosphatase (periplasm, n-C16:1), EC 3.1.3.27
   H2O + Phosphatidylglycerophosphate (dihexadec-9-enoyl, n-C16:1) -> Phosphatidylglycerol (dihexadec-9-enoyl, n-C16:1) + Phosphate  (periplasm)

119. Phosphatidylglycerol phosphate phosphatase (periplasm, n-C18:0), EC 3.1.3.27
   H2O + Phosphatidylglycerophosphate (dioctadecanoyl, n-C18:0) -> Phosphatidylglycerol (dioctadecanoyl, n-C18:0) + Phosphate  (periplasm)

120. Phosphatidylglycerol phosphate phosphatase (periplasm, n-C18:1), EC 3.1.3.27
   H2O + Phosphatidylglycerophosphate (dioctadec-11-enoyl, n-C18:1) -> Phosphatidylglycerol (dioctadec-11-enoyl, n-C18:1) + Phosphate  (periplasm)

121. Phospholipase A1 (phosphatidylethanolamine, n-C14:1) (periplasm)
   H2O + Phosphatidylethanolamine (ditetradec-7-enoyl, n-C14:1) -> 2-Acyl-sn-glycero-3-phosphoethanolamine (n-C14:1) + H+ + Tetradecenoate (n-C14:1)  (periplasm)

122. Phospholipase A1 (phosphatidylethanolamine, n-C16:1) (periplasm)
   H2O + Phosphatidylethanolamine (dihexadec-9enoyl, n-C16:1) -> 2-Acyl-sn-glycero-3-phosphoethanolamine (n-C16:1) + H+ + Hexadecenoate (n-C16:1)  (periplasm)

123. Phospholipase A2 (phosphatidylethanolamine, n-C12:0) (periplasm)
   H2O + Phosphatidylethanolamine (didodecanoyl, n-C12:0) -> 1-Acyl-sn-glycero-3-phosphoethanolamine (n-C12:0) + Dodecanoate (n-C12:0) + H+  (periplasm)

124. Lysophospholipase L1 (2-acylglycerophosphoethanolamine, n-C12:0) (periplasm)
   1-Acyl-sn-glycero-3-phosphoethanolamine (n-C12:0) + H2O -> Dodecanoate (n-C12:0) + Sn-Glycero-3-phosphoethanolamine + H+  (periplasm)
   Genes: WP_012113782.1

125. Phospholipase A2 (phosphatidylethanolamine, n-C14:0) (periplasm)
   H2O + Phosphatidylethanolamine (ditetradecanoyl, n-C14:0) -> 1-Acyl-sn-glycero-3-phosphoethanolamine (n-C14:0) + H+ + Tetradecanoate (n-C14:0)  (periplasm)

126. Lysophospholipase L1 (2-acylglycerophosphoethanolamine, n-C14:0) (periplasm)
   1-Acyl-sn-glycero-3-phosphoethanolamine (n-C14:0) + H2O -> Sn-Glycero-3-phosphoethanolamine + H+ + Tetradecanoate (n-C14:0)  (periplasm)
   Genes: WP_012113782.1

127. Phospholipase A2 (phosphatidylethanolamine, n-C16:0) (periplasm)
   H2O + Phosphatidylethanolamine (dihexadecanoyl, n-C16:0) -> 1-Acyl-sn-glycero-3-phosphoethanolamine (n-C16:0) + H+ + Hexadecanoate (n-C16:0)  (periplasm)

128. Lysophospholipase L1 (2-acylglycerophosphoethanolamine, n-C16:0) (periplasm)
   1-Acyl-sn-glycero-3-phosphoethanolamine (n-C16:0) + H2O -> Sn-Glycero-3-phosphoethanolamine + H+ + Hexadecanoate (n-C16:0)  (periplasm)
   Genes: WP_012113782.1

129. Phospholipase A2 (phosphatidylethanolamine, n-C18:0) (periplasm)
   H2O + Phosphatidylethanolamine (dioctadecanoyl, n-C18:0) -> 1-Acyl-sn-glycero-3-phosphoethanolamine (n-C18:0) + H+ + Octadecanoate (n-C18:0)  (periplasm)

130. Lysophospholipase L1 (2-acylglycerophosphoethanolamine, n-C18:0) (periplasm)
   1-Acyl-sn-glycero-3-phosphoethanolamine (n-C18:0) + H2O -> Sn-Glycero-3-phosphoethanolamine + H+ + Octadecanoate (n-C18:0)  (periplasm)
   Genes: WP_012113782.1

131. Phospholipase A2 (phosphatidylethanolamine, n-C18:1) (periplasm)
   H2O + Phosphatidylethanolamine (dioctadec-11-enoyl, n-C18:1) -> 1-Acyl-sn-glycero-3-phosphoethanolamine (n-C18:1) + H+ + Octadecenoate (n-C18:1)  (periplasm)

132. Lysophospholipase L1 (2-acylglycerophosphoethanolamine, n-C18:1) (periplasm)
   1-Acyl-sn-glycero-3-phosphoethanolamine (n-C18:1) + H2O -> Sn-Glycero-3-phosphoethanolamine + H+ + Octadecenoate (n-C18:1)  (periplasm)
   Genes: WP_012113782.1

Genes: WP_081436998.1, WP_012116354.1, WP_041576624.1, WP_081437131.1, WP_011995690.1, WP_012115889.1, WP_012115767.1, WP_012112966.1, WP_012116404.1, WP_012113176.1, WP_012114790.1, WP_012115764.1, WP_012113782.1, WP_012113296.1, WP_012114810.1, WP_012114365.1, WP_012115107.1, WP_012116632.1, WP_012116631.1

Subsystem: Glycerophospholipid metabolism